Glycolysis / Gluconeogenesis - Anopheles albimanus
KEGG pathway aali00010
Organism: Anopheles albimanus (Eukaryotes > Animals > Insects > Diptera)
Derived from the reference map by orthology, which does not show that the pathway is active here.
Class: Metabolism > Carbohydrate metabolism

[Glycolysis (Embden-Meyerhof pathway), glucose => pyruvate (module M00001, complete in this genome)]
1) alpha-D-Glucose => alpha-D-Glucose 6-phosphate. ATP + alpha-D-Glucose <=> ADP + alpha-D-Glucose 6-phosphate (R01786, EC 2.7.1.1). Catalysed by hexokinase: Hex-A (118467672). Alternatively: alpha-D-Glucose + ADP <=> alpha-D-Glucose 6-phosphate + AMP (R09085, EC 2.7.1.147). Catalysed by ADP-dependent glucokinase: 118463130.
2) alpha-D-Glucose 6-phosphate <=> D-Fructose 6-phosphate (R13199, EC 5.3.1.9). Catalysed by glucose-6-phosphate isomerase: Pgi (118464431).
3) D-Fructose 6-phosphate => D-Fructose 1,6-bisphosphate. ATP + D-Fructose 6-phosphate <=> ADP + D-Fructose 1,6-bisphosphate (R00756, EC 2.7.1.11). Catalysed by 6-phosphofructokinase 1: Pfk (118465302).
4) D-Fructose 1,6-bisphosphate <=> Glycerone phosphate + D-Glyceraldehyde 3-phosphate (R01068, EC 4.1.2.13). Catalysed by fructose-bisphosphate aldolase, class I: Ald1 (118468819).
5) Glycerone phosphate <=> D-Glyceraldehyde 3-phosphate. D-Glyceraldehyde 3-phosphate <=> Glycerone phosphate (R01015, EC 5.3.1.1). Catalysed by triosephosphate isomerase (TIM): Tpi (118457531).
6) D-Glyceraldehyde 3-phosphate <=> 3-Phospho-D-glyceroyl phosphate. D-Glyceraldehyde 3-phosphate + Orthophosphate + NAD+ <=> 3-Phospho-D-glyceroyl phosphate + NADH + H+ (R01061, EC 1.2.1.12). Catalysed by glyceraldehyde 3-phosphate dehydrogenase (phosphorylating): 118457873.
7) 3-Phospho-D-glyceroyl phosphate <=> 3-Phospho-D-glycerate. ATP + 3-Phospho-D-glycerate <=> ADP + 3-Phospho-D-glyceroyl phosphate (R01512, EC 2.7.2.3). Catalysed by phosphoglycerate kinase: Pgk (118461644).
8) 3-Phospho-D-glycerate <=> 2-Phospho-D-glycerate. 2-Phospho-D-glycerate <=> 3-Phospho-D-glycerate (R01518, EC 5.4.2.11). Catalysed by 2,3-bisphosphoglycerate-dependent phosphoglycerate mutase: 118468570, 118459626.
9) 2-Phospho-D-glycerate <=> Phosphoenolpyruvate. 2-Phospho-D-glycerate <=> Phosphoenolpyruvate + H2O (R00658, EC 4.2.1.11). Catalysed by enolase 1/2/3: Eno (118459686).
10) Phosphoenolpyruvate => Pyruvate. ATP + Pyruvate <=> ADP + Phosphoenolpyruvate (R00200, EC 2.7.1.40). Catalysed by pyruvate kinase: 118462073.

[Gluconeogenesis, oxaloacetate => fructose-6P (module M00003, complete in this genome)]
1) Oxaloacetate => Phosphoenolpyruvate. GTP + Oxaloacetate <=> GDP + Phosphoenolpyruvate + CO2 (R00431, EC 4.1.1.32). Catalysed by phosphoenolpyruvate carboxykinase (GTP): Pepck1 (118457840). Alternatively: ITP + Oxaloacetate <=> IDP + Phosphoenolpyruvate + CO2 (R00726, EC 4.1.1.32). Catalysed by phosphoenolpyruvate carboxykinase (GTP): Pepck1.
2) Phosphoenolpyruvate <=> 2-Phospho-D-glycerate. Reaction R00658 (Eno), as in step 9 of module M00001.
3) 2-Phospho-D-glycerate <=> 3-Phospho-D-glycerate. Reaction R01518 (118468570, 118459626), as in step 8 of module M00001.
4) 3-Phospho-D-glycerate <=> 3-Phospho-D-glyceroyl phosphate. Reaction R01512 (Pgk), as in step 7 of module M00001.
5) 3-Phospho-D-glyceroyl phosphate <=> D-Glyceraldehyde 3-phosphate. Reaction R01061 (118457873), as in step 6 of module M00001.
6) D-Glyceraldehyde 3-phosphate <=> Glycerone phosphate. Reaction R01015 (Tpi), as in step 5 of module M00001.
7) Glycerone phosphate + D-Glyceraldehyde 3-phosphate <=> D-Fructose 1,6-bisphosphate. Reaction R01068 (Ald1), as in step 4 of module M00001.
8) D-Fructose 1,6-bisphosphate => D-Fructose 6-phosphate. D-Fructose 1,6-bisphosphate + H2O <=> D-Fructose 6-phosphate + Orthophosphate (R00762, EC 3.1.3.11). Catalysed by fructose-1,6-bisphosphatase I: fbp (118460975).

[Pyruvate oxidation, pyruvate => acetyl-CoA (module M00307, complete in this genome)]
1) Pyruvate + Thiamin diphosphate => 2-(alpha-Hydroxyethyl)thiamine diphosphate. Pyruvate + Thiamin diphosphate <=> 2-(alpha-Hydroxyethyl)thiamine diphosphate + CO2 (R00014, EC 1.2.4.1). Catalysed by pyruvate dehydrogenase E1 component subunit alpha: 118458201, 118467404; pyruvate dehydrogenase E1 component subunit beta: Pdhb (118467933).
2) 2-(alpha-Hydroxyethyl)thiamine diphosphate + Enzyme N6-(lipoyl)lysine <=> [Dihydrolipoyllysine-residue acetyltransferase] S-acetyldihydrolipoyllysine + Thiamin diphosphate (R03270, EC 1.2.4.1). Catalysed by pyruvate dehydrogenase E1 component subunit alpha: 118458201, 118467404; pyruvate dehydrogenase E1 component subunit beta: Pdhb.
3) [Dihydrolipoyllysine-residue acetyltransferase] S-acetyldihydrolipoyllysine <=> Acetyl-CoA + Enzyme N6-(dihydrolipoyl)lysine. Acetyl-CoA + Enzyme N6-(dihydrolipoyl)lysine <=> CoA + [Dihydrolipoyllysine-residue acetyltransferase] S-acetyldihydrolipoyllysine (R02569, EC 2.3.1.12). Catalysed by pyruvate dehydrogenase E2 component (dihydrolipoyllysine-residue acetyltransferase): muc (118467746).
  Alternative to steps 1-3: Pyruvate => Acetyl-CoA. Pyruvate + CoA + NAD+ <=> Acetyl-CoA + CO2 + NADH + H+ (R00209, EC 1.2.1.104). Catalysed by pyruvate dehydrogenase E1 component subunit alpha: 118458201, 118467404; pyruvate dehydrogenase E1 component subunit beta: Pdhb; dihydrolipoyl dehydrogenase: 118467027; pyruvate dehydrogenase E2 component (dihydrolipoyllysine-residue acetyltransferase): muc.
4) Enzyme N6-(dihydrolipoyl)lysine <=> Enzyme N6-(lipoyl)lysine. Enzyme N6-(dihydrolipoyl)lysine + NAD+ <=> Enzyme N6-(lipoyl)lysine + NADH + H+ (R07618, EC 1.8.1.4). Catalysed by dihydrolipoyl dehydrogenase: 118467027.

[Further reactions]
  alpha-D-Glucose <=> beta-D-Glucose (R01602, EC 5.1.3.3). Catalysed by aldose 1-epimerase: 118456848.
  beta-D-Glucose => beta-D-Glucose 6-phosphate. ATP + beta-D-Glucose <=> ADP + beta-D-Glucose 6-phosphate (R01600, EC 2.7.1.1). Catalysed by hexokinase: Hex-A.
  beta-D-Glucose <=> beta-D-Glucose 6-phosphate. beta-D-Glucose + ADP <=> beta-D-Glucose 6-phosphate + AMP (R09086, EC 2.7.1.147). Catalysed by ADP-dependent glucokinase: 118463130.
  alpha-D-Glucose 6-phosphate => alpha-D-Glucose. alpha-D-Glucose 6-phosphate + H2O <=> alpha-D-Glucose + Orthophosphate (R01788, EC 3.1.3.9). Catalysed by glucose-6-phosphatase: G6P (118467764).
  alpha-D-Glucose 6-phosphate <=> beta-D-Glucose 6-phosphate (R02739, EC 5.1.3.15, 5.3.1.9). Catalysed by glucose-6-phosphate 1-epimerase: 118460659; glucose-6-phosphate isomerase: Pgi.
  alpha-D-Glucose 6-phosphate <=> beta-D-Fructose 6-phosphate (R02740, EC 5.3.1.9). Catalysed by glucose-6-phosphate isomerase: Pgi.
  2,3-Bisphospho-D-glycerate => 2-Phospho-D-glycerate. 2,3-Bisphospho-D-glycerate + H2O <=> 2-Phospho-D-glycerate + Orthophosphate (R09532, EC 3.1.3.80). Catalysed by multiple inositol-polyphosphate phosphatase / 2,3-bisphosphoglycerate 3-phosphatase: Mipp1 (118464835), Mipp2 (118461499).
  Acetate => Acetyl-CoA. ATP + Acetate + CoA <=> AMP + Diphosphate + Acetyl-CoA (R00235, EC 6.2.1.1). Catalysed by acetyl-CoA synthetase: AcCoAS (118463710).
  Acetaldehyde <=> Acetate. Acetaldehyde + NAD+ + H2O <=> Acetate + NADH + H+ (R00710, EC 1.2.1.3). Catalysed by aldehyde dehydrogenase (NAD+): Aldh (118456428), 118457811, 118458539; aldehyde dehydrogenase family 7 member A1: Aldh7A1 (118456158).
  Acetaldehyde <=> Acetate. Acetaldehyde + NADP+ + H2O <=> Acetate + NADPH + H+ (R00711, EC 1.2.1.5). Catalysed by aldehyde dehydrogenase (NAD(P)+): Aldh-III (118465045).
  (S)-Lactate <=> Pyruvate. (S)-Lactate + NAD+ <=> Pyruvate + NADH + H+ (R00703, EC 1.1.1.27). Catalysed by L-lactate dehydrogenase: 118467601.
  Ethanol <=> Acetaldehyde. Ethanol + NADP+ <=> Acetaldehyde + NADPH + H+ (R00746, EC 1.1.1.2). Catalysed by alcohol dehydrogenase (NADP+): 118457823.
  Ethanol <=> Acetaldehyde. Ethanol + NAD+ <=> Acetaldehyde + NADH + H+ (R00754, EC 1.1.1.1). Catalysed by S-(hydroxymethyl)glutathione dehydrogenase / alcohol dehydrogenase: Fdh (118466564).
  D-Glucose 1-phosphate <=> alpha-D-Glucose 6-phosphate (R00959, EC 5.4.2.2). Catalysed by phosphoglucomutase: Pgm1 (118467080), Pgm2a (118458368).

[Modules complete in this genome]
  Glycolysis, core module involving three-carbon compounds (M00002)
  Gluconeogenesis, oxaloacetate => fructose-6P (M00003)
  Glycolysis (Embden-Meyerhof pathway), glucose => pyruvate (M00001)
  Pyruvate oxidation, pyruvate => acetyl-CoA (M00307)
